Organism: Polaromonas naphthalenivorans CJ2. Proteins placed by automatic annotation (unreviewed entries).

Sub-pathway: D-ribose 5-phosphate from D-ribulose 5-phosphate (non-oxidative stage)
Step 1 of 1: ribose-5-phosphate isomerase (EC 5.3.1.6). Genes: rpiA (Pnap_2616, A1VQJ0)
  aldehydo-D-ribose 5-phosphate = D-ribulose 5-phosphate [RHEA:14657]

Sub-pathway: D-glyceraldehyde 3-phosphate and beta-D-fructose 6-phosphate from D-ribose 5-phosphate and D-xylulose 5-phosphate (non-oxidative stage)
Step 2 of 3: transaldolase (EC 2.2.1.2). Genes: tal (Pnap_4495, A1VVU0)
  D-sedoheptulose 7-phosphate + D-glyceraldehyde 3-phosphate = D-erythrose 4-phosphate + beta-D-fructose 6-phosphate [RHEA:17053]

Sub-pathway: D-ribulose 5-phosphate from D-glucose 6-phosphate (oxidative stage)
Step 1 of 3: glucose-6-phosphate dehydrogenase (NADP(+)) (EC 1.1.1.49); glucose-6-phosphate dehydrogenase [NAD(P)(+)] (EC 1.1.1.363). Genes: zwf (Pnap_0653, A1VJZ4), zwf (Pnap_3694, A1VTL2)
  D-glucose 6-phosphate + NADP(+) = 6-phospho-D-glucono-1,5-lactone + NADPH + H(+) [RHEA:15841]

Not placed at a step:
Other members. Genes: Pnap_4501 (A1VVU6)

Pathway: pentose phosphate pathway (carbohydrate degradation) in Polaromonas naphthalenivorans CJ2.
